Phospholipid metabolism in Modestobacter roseus

Class: Lipid metabolism. Proteins placed by automatic annotation (unreviewed entries).

Other members. Genes: JD78_01295 (A0A562IPX1), JD78_02332 (A0A562IS90)
